Carbohydrate-active enzymes of one genome, by CAZy family (locus or protein name [GenBank protein]).
Glycoside Hydrolases (GH) in 24 proteins; GlycosylTransferases (GT) in 36 proteins; Polysaccharide Lyases (PL) in 2 proteins; Carbohydrate Esterases (CE) in 3 proteins; Auxiliary Activitys (AA) in 1 proteins; Carbohydrate-Binding Modules (CBM) in 6 proteins

GH3 (2): ERD48_00380 (BglX) [WFO64552.1]; ERD48_04610 (NagZ) [WFO65265.1]
GH13 (1): ERD48_05095 (TreS) [WFO65341.1]
GH15 (1): ERD48_05160 [WFO65351.1]
GH17 (1): ERD48_16115 [WFO67178.1]
GH17+GT2 (1): ERD48_17425 [WFO67407.1]
GH18 (1): ERD48_07210 [WFO65697.1]
GH19 (4): ERD48_00925 [WFO64644.1]; ERD48_06620 [WFO65601.1]; ERD48_05670 [WFO65441.1]; ERD48_10565 [WFO66250.1]
GH23 (3): ERD48_08790 [WFO65955.1]; ERD48_04545 [WFO65253.1]; ERD48_13905 [WFO66818.1]
GH77 (1): ERD48_05130 (MalQ) [WFO65347.1]
GH103 (2): ERD48_27045 [WFO69036.1]; ERD48_27010 (MltB) [WFO69029.1]
GH186 (1): ERD48_20930 [WFO69561.1]
GHnc (3): ERD48_01325 [WFO64711.1]; ERD48_18830 [WFO67646.1]; ERD48_03395 [WFO65063.1]
GT2 (9): ERD48_09220 [WFO66025.1]; ERD48_18580 [WFO67608.1]; ERD48_23775 [WFO68482.1]; ERD48_21185 [WFO68022.1]; ERD48_08225 [WFO65868.1]; ERD48_02730 [WFO64949.1]; ERD48_02695 (fragment) [WFO69432.1]; ERD48_13055 [WFO69514.1]; ERD48_08220 [WFO65867.1]
GT2+GT4 (1): ERD48_02750 [WFO64953.1]
GT4 (8): ERD48_25805 [WFO68825.1]; ERD48_20490 [WFO67906.1]; ERD48_28250 [WFO69234.1]; ERD48_20470 [WFO67902.1]; ERD48_02630 [WFO64933.1]; ERD48_08235 (fragment) [WFO69474.1]; ERD48_04505 [WFO65246.1]; ERD48_02650 [WFO64937.1]
GT9 (2): ERD48_25795 (WaaF) [WFO68823.1]; ERD48_25800 (WaaC) [WFO68824.1]
GT19 (1): ERD48_17310 [WFO67384.1]
GT28 (1): ERD48_28790 (MurG) [WFO69328.1]
GT30 (1): ERD48_20420 [WFO67895.1]
GT35 (1): ERD48_21015 [WFO67991.1]
GT51 (2): ERD48_27475 (PbpC) [WFO69098.1]; ERD48_21425 (MtgA) [WFO68064.1]
GT104 (1): ERD48_03010 (EarP) [WFO64994.1]
GT119 (2): ERD48_27005 (RodA) [WFO69028.1]; ERD48_28785 (FtsW) [WFO69327.1]
GT121 (2): ERD48_08230 [WFO65869.1]; ERD48_20460 [WFO69555.1]
GT122 (1): ERD48_02620 [WFO64931.1]
GTnc (2): ERD48_20475 [WFO67903.1]; ERD48_15335 [WFO67045.1]
PL5 (2): ERD48_18610 [WFO67613.1]; ERD48_13095 [WFO66679.1]
CE4 (1): ERD48_04045 (PuuE) [WFO65179.1]
CE9 (1): ERD48_17735 (NagA) [WFO67462.1]
CE11 (1): ERD48_28820 [WFO69334.1]
AA10 (1): ERD48_07205 [WFO65696.1]
CBM48+GH13 (3): ERD48_05100 (GlgB) [WFO65342.1]; ERD48_05115 (GlgX) [WFO65345.1]; ERD48_05135 (TreZ) [WFO65348.1]
CBM50 (3): ERD48_17225 [WFO67367.1]; ERD48_25335 (LysM) [WFO68745.1]; ERD48_20280 [WFO67870.1]

Together, these records describe Pseudomonadaceae bacterium NAS1.